Pentose phosphate pathway in endosymbiont TC1 of Trimyema compressum
Subsystem of EMBL GEMs endosymbiont TC1 of Trimyema compressum, a genome-scale metabolic model of endosymbiont TC1 of Trimyema compressum. It holds 6 reactions and 5 genes.
The model file names no subsystems; reactions are grouped by the subsystem or pathway that their identifiers have in BiGG, VMH, KEGG or MetaCyc, so a group may be only a fragment of its pathway.

1. Glucose 6 phosphate isomerase (G6PI), EC 5.3.1.9
   D-Glucose 6-phosphate <=> Beta D glucose 6 phosphate  (cytosol)
   Genes: WP_088370017.1

2. Ribose-5-phosphate isomerase (RPI), EC 5.3.1.6
   Alpha-D-Ribose 5-phosphate <=> D-Ribulose 5-phosphate  (cytosol)
   Genes: WP_088369044.1

3. Ribulose 5-phosphate 3-epimerase (RPE), EC 5.1.3.1
   D-Ribulose 5-phosphate <=> D-Xylulose 5-phosphate  (cytosol)
   Genes: WP_088369776.1

4. Transketolase (TKT1), EC 2.2.1.1
   Alpha-D-Ribose 5-phosphate + D-Xylulose 5-phosphate <=> Glyceraldehyde 3-phosphate + Sedoheptulose 7-phosphate  (cytosol)
   Genes: WP_088370573.1 and WP_088370574.1

5. Transaldolase (TALA), EC 2.2.1.2
   Glyceraldehyde 3-phosphate + Sedoheptulose 7-phosphate <=> D-Erythrose 4-phosphate + D-Fructose 6-phosphate  (cytosol)

6. Transketolase (TKT2), EC 2.2.1.1
   D-Erythrose 4-phosphate + D-Xylulose 5-phosphate <=> D-Fructose 6-phosphate + Glyceraldehyde 3-phosphate  (cytosol)
   Genes: WP_088370573.1 and WP_088370574.1